Organism: Rhodohalobacter barkolensis. Proteins placed by automatic annotation (unreviewed entries).

Sub-pathway: L-tryptophan from chorismate
Step 1 of 5: anthranilate synthase (EC 4.1.3.27). Genes: trpE (CWD77_03770, A0A2N0VKA2)
  chorismate + L-glutamine = anthranilate + pyruvate + L-glutamate + H(+) [RHEA:21732]
Step 2 of 5: anthranilate phosphoribosyltransferase (EC 2.4.2.18). Genes: trpD (CWD77_03755, A0A2N0VK83)
  N-(5-phospho-beta-D-ribosyl)anthranilate + diphosphate = 5-phospho-alpha-D-ribose 1-diphosphate + anthranilate [RHEA:11768]
Step 3 of 5: phosphoribosylanthranilate isomerase (EC 5.3.1.24). Genes: trpF (CWD77_03745, A0A2N0VK74)
  N-(5-phospho-beta-D-ribosyl)anthranilate = 1-(2-carboxyphenylamino)-1-deoxy-D-ribulose 5-phosphate [RHEA:21540]
Step 4 of 5: indole-3-glycerol-phosphate synthase (EC 4.1.1.48). Genes: trpC (CWD77_03750, A0A2N0VK62)
  1-(2-carboxyphenylamino)-1-deoxy-D-ribulose 5-phosphate + H(+) = (1S,2R)-1-C-(indol-3-yl)glycerol 3-phosphate + CO2 + H2O [RHEA:23476]
Step 5 of 5: tryptophan synthase (EC 4.2.1.20). Genes: trpB (CWD77_03740, A0A2N0VK63), trpA (CWD77_03735, A0A2N0VK87)
  (1S,2R)-1-C-(indol-3-yl)glycerol 3-phosphate + L-serine = D-glyceraldehyde 3-phosphate + L-tryptophan + H2O [RHEA:10532]

Pathway: L-tryptophan biosynthesis (amino-acid biosynthesis) in Rhodohalobacter barkolensis.
